Heme A biosynthesis in Paenirhizobium selenitireducens ATCC BAA-1503

Class: Porphyrin-containing compound metabolism. Proteins placed by automatic annotation (unreviewed entries).

Sub-pathway: heme A from heme O
Step 1 of 1: heme a synthase (EC 1.17.99.9). Genes: ctaA (RHIZ70_3975, A0A376AKS7)
  Fe(II)-heme o + 2 A + H2O = Fe(II)-heme a + 2 AH2 [RHEA:63388]
